DNA replication - Algoriphagus sp. NBT04N3
KEGG pathway algo03030
Organism: Algoriphagus sp. NBT04N3 (Prokaryotes > Bacteria > Bacteroidota > Algoriphagus)
Projected from a reference pathway through KEGG orthologs, so not all of it need apply to this organism.
Class: Genetic Information Processing > Replication and repair

Genes:
GYM62_07560: 3'-5' exonuclease [K02342; EC 2.7.7.7]
GYM62_09095: GIY-YIG nuclease family protein [K02342; EC 2.7.7.7]
GYM62_16715: 3'-5' exonuclease [K02342; EC 2.7.7.7]
GYM62_17890: hypothetical protein [K02342; EC 2.7.7.7]
dnaE (GYM62_00485): DNA polymerase III subunit alpha [K02337; EC 2.7.7.7]
GYM62_05230: DNA polymerase III subunit alpha [K02337; EC 2.7.7.7]
GYM62_13370: DNA polymerase III subunit gamma/tau [K02343; EC 2.7.7.7]
GYM62_13495: DNA polymerase III subunit [K02341; EC 2.7.7.7]
holA (GYM62_05860): DNA polymerase III subunit delta [K02340; EC 2.7.7.7]
dnaN (GYM62_19865): DNA polymerase III subunit beta [K02338; EC 2.7.7.7]
dnaB (GYM62_07545): replicative DNA helicase [K02314; EC 5.6.2.3]
GYM62_09495: DNA primase [K02316; EC 2.7.7.101]
ssb (GYM62_03045): single-stranded DNA-binding protein [K03111]
GYM62_03505: single-stranded DNA-binding protein [K03111]
ssb (GYM62_09985): single-stranded DNA-binding protein [K03111]
GYM62_18785: single-stranded DNA-binding protein [K03111]
rnhA (GYM62_14375): ribonuclease HI [K03469; EC 3.1.26.4]
GYM62_11680: ribonuclease HII [K03470; EC 3.1.26.4]
polA (GYM62_17015): DNA polymerase I [K02335; EC 2.7.7.7]
ligA (GYM62_10050): NAD-dependent DNA ligase LigA [K01972; EC 6.5.1.2]
